Dimethylallyl diphosphate biosynthesis in Neiella litorisoli

Class: Isoprenoid biosynthesis. Proteins placed by automatic annotation (unreviewed entries).

Sub-pathway: dimethylallyl diphosphate from (2E)-4-hydroxy-3-methylbutenyl diphosphate
Step 1 of 1: 4-hydroxy-3-methylbut-2-enyl diphosphate reductase (EC 1.17.7.4). Genes: ispH (IC617_05545, A0A8J6R2I4)
  isopentenyl diphosphate + 2 oxidized [2Fe-2S]-[ferredoxin] + H2O = (2E)-4-hydroxy-3-methylbut-2-enyl diphosphate + 2 reduced [2Fe-2S]-[ferredoxin] + 2 H(+) [RHEA:24488]
  dimethylallyl diphosphate + 2 oxidized [2Fe-2S]-[ferredoxin] + H2O = (2E)-4-hydroxy-3-methylbut-2-enyl diphosphate + 2 reduced [2Fe-2S]-[ferredoxin] + 2 H(+) [RHEA:24825]
